1,4-dihydroxy-2-naphthoate biosynthesis in Quisquiliibacterium transsilvanicum

Class: Quinol/quinone metabolism. Proteins placed by automatic annotation (unreviewed entries).

Sub-pathway: 1,4-dihydroxy-2-naphthoate from chorismate
Step 6 of 7: 1,4-dihydroxy-2-naphthoyl-CoA synthase (EC 4.1.3.36). Genes: menB (HNQ70_002824, A0A7W8M990)
  2-succinylbenzoyl-CoA + H(+) = 1,4-dihydroxy-2-naphthoyl-CoA + H2O [RHEA:26562]
